Organism: Batrachochytrium dendrobatidis JAM81. Proteins placed by automatic annotation (unreviewed entries).

Sub-pathway: protoheme from protoporphyrin-IX
Step 1 of 1: protoporphyrin ferrochelatase (EC 4.98.1.1). Genes: BATDEDRAFT_32601 (F4NRW0), BATDEDRAFT_30793 (F4PBZ7)
  heme b + 2 H(+) = protoporphyrin IX + Fe(2+) [RHEA:22584]

Pathway: protoheme biosynthesis (porphyrin-containing compound metabolism) in Batrachochytrium dendrobatidis JAM81.
